Organism: Parafrankia irregularis. Proteins placed by automatic annotation (unreviewed entries).

Sub-pathway: L-threonine from L-aspartate
Step 1 of 5: aspartate kinase (EC 2.7.2.4). Genes: Ga0074812_14048 (A0A0S4R0R1)
  L-aspartate + ATP = 4-phospho-L-aspartate + ADP [RHEA:23776]
Step 2 of 5: aspartate-semialdehyde dehydrogenase (EC 1.2.1.11). Genes: asd (Ga0074812_14049, A0A0S4QY52)
  L-aspartate 4-semialdehyde + phosphate + NADP(+) = 4-phospho-L-aspartate + NADPH + H(+) [RHEA:24284]
Step 3 of 5: homoserine dehydrogenase (EC 1.1.1.3). Genes: Ga0074812_10816 (A0A0S4QNL8)
  L-homoserine + NAD(+) = L-aspartate 4-semialdehyde + NADH + H(+) [RHEA:15757]
  L-homoserine + NADP(+) = L-aspartate 4-semialdehyde + NADPH + H(+) [RHEA:15761]
Step 4 of 5: homoserine kinase (EC 2.7.1.39). Genes: thrB (Ga0074812_10818, A0A0S4QPS1)
  L-homoserine + ATP = O-phospho-L-homoserine + ADP + H(+) [RHEA:13985]
Step 5 of 5: threonine synthase (EC 4.2.3.1). Genes: Ga0074812_10817 (A0A0S4QML3)
  O-phospho-L-homoserine + H2O = L-threonine + phosphate [RHEA:10840]

Pathway: L-threonine biosynthesis (amino-acid biosynthesis) in Parafrankia irregularis.
